A KEGG organism pathway
Organism: Glycine max (soybean) (Eukaryotes > Plants > Eudicots > Pea family) (part 2 of 2)
Derived from the reference map by orthology, which does not show that the pathway is active here.

[Genes]
  BZIP42 (100101904): transcription factor TGA9 isoform X4 [K14431]
  BZIP83 (100526976): bZIP transcription factor [K14431]
  TGA26 (100775280): transcription factor TGA2.3 [K14431]
  TGA09 (100775332): transcription factor TGA3 isoform X1 [K14431]
  TGA17 (100775461): transcription factor TGA9 isoform X2 [K14431]
  TGA12 (100775783): transcription factor TGA2.2 isoform X1 [K14431]
  TGA21 (100775882): transcription factor TGA7 isoform X2 [K14431]
  TGA03 (100776311): bZIP transcription factor TGA10 isoform X1 [K14431]
  TGA01 (100777181): transcription factor TGA2.2 isoform X1 [K14431]
  BZIP24 (100780003): transcription factor TGA1 isoform X2 [K14431]
  TGA04 (100780071): transcription factor TGA2.3 isoform X1 [K14431]
  TGA23 (100793353): bZIP transcription factor [K14431]
  BZIP19 (100794268): transcription factor TGA3 isoform X2 [K14431]
  TGA02 (100797393): transcription factor TGA2.2 isoform X1 [K14431]
  TGA25 (100799713): bZIP transcription factor TGA10 isoform X2 [K14431]
  TGA11 (100800059): bZIP transcription factor TGA10 isoform X1 [K14431]
  TGA05 (100801838): transcription factor TGA2.3 isoform X1 [K14431]
  TGA08 (100808443): transcription factor TGA1 isoform X1 [K14431]
  BZIP30 (100815176): putative bZIP domain class transcription factor [K14431]
  TGA27 (100816123): bZIP transcription factor [K14431]
  SOYSTGA (548066): bZIP transcription factor [K14431]
  BZIP90 (778123): transcription factor TGA9 isoform X4 [K14431]
  778136: bZIP transcription factor isoform 1 [K14431]
  BZIP99 (778190): bZIP transcription factor [K14431]
  778195: transcription factor TGA9 isoform X1 [K14431]
  BZIP70 (100101875): ABSCISIC ACID-INSENSITIVE 5-like protein 2 [K14432]
  BZIP71 (100101876): transcription factor bZIP71 [K14432]
  BZIP81 (100101878): transcription factor bZIP81 [K14432]
  BZIP10 (100101890): transcription factor bZIP10 [K14432]
  BZIP119 (100170741): ABSCISIC ACID-INSENSITIVE 5-like protein 2 [K14432]
  BZIP1 (100217340): bZIP transcription factor 1 [K14432]
  BZIP128 (100305348): bZIP transcription factor 128 [K14432]
  100776600: ABSCISIC ACID-INSENSITIVE 5-like protein 4 [K14432]
  FDL19 (100783666): bZIP transcription factor FDL19 [K14432]
  AREB3-1 (100784924): ABSCISIC ACID-INSENSITIVE 5-like protein 2 [K14432]
  100790948: protein ABSCISIC ACID-INSENSITIVE 5 isoform X1 [K14432]
  100798549: ABSCISIC ACID-INSENSITIVE 5-like protein 3 isoform X2 [K14432]
  100799576: ABSCISIC ACID-INSENSITIVE 5-like protein 1 [K14432]
  100803502: ABSCISIC ACID-INSENSITIVE 5-like protein 2 [K14432]
  BZIP27 (100807027): bZIP transcription factor 27 [K14432]
  100808654: ABSCISIC ACID-INSENSITIVE 5-like protein 3 [K14432]
  100808917: G-box-binding factor 4 [K14432]
  AREB3-2 (100811685): ABSCISIC ACID-INSENSITIVE 5-like protein 2 [K14432]
  100816805: ABSCISIC ACID-INSENSITIVE 5-like protein 2 [K14432]
  BZIP4 (100818567): protein ABSCISIC ACID-INSENSITIVE 5 [K14432]
  100819313: bZIP transcription factor TRAB1 [K14432]
  100819965: ABSCISIC ACID-INSENSITIVE 5-like protein 2 [K14432]
  100820370: bZIP domain-containing protein [K14432]
  102659969: G-box-binding factor 4-like [K14432]
  102660922: protein FD [K14432]
  102662082: LOW QUALITY PROTEIN: ABSCISIC ACID-INSENSITIVE 5-like protein 1 [K14432]
  102665574: protein FD [K14432]
  102667912: bZIP transcription factor 27 [K14432]
  ABI5 (106794959): protein ABSCISIC ACID-INSENSITIVE 5 isoform X2 [K14432]
  100305794: uncharacterized protein LOC100305794 [K14484]
  100500373: AUX/IAA superfamily protein [K14484]
  100779400: auxin-responsive protein IAA11 [K14484]
  100781660: auxin-responsive protein IAA30 [K14484]
  100781847: uncharacterized protein LOC100781847 [K14484]
  100783140: auxin-responsive protein IAA20 [K14484]
  100793397: auxin-responsive protein IAA32 [K14484]
  100802759: auxin-responsive protein IAA29-like [K14484]
  100810013: auxin-induced protein AUX28 isoform X1 [K14484]
  100810762: auxin-responsive protein IAA14 [K14484]
  100811879: auxin-induced protein 22C-like [K14484]
  100813788: auxin-responsive protein IAA13-like precursor [K14484]
  100815447: auxin-responsive protein IAA9 [K14484]
  TIR1C (100779021): protein TRANSPORT INHIBITOR RESPONSE 1C [K14485]
  TIR1B (100779337): protein TRANSPORT INHIBITOR RESPONSE 1 [K14485]
  100788342: protein TRANSPORT INHIBITOR RESPONSE 1 [K14485]
  100808522: protein TRANSPORT INHIBITOR RESPONSE 1 [K14485]
  TIR1A (100809794): protein TRANSPORT INHIBITOR RESPONSE 1A [K14485]
  TIR1D (100816241): protein TRANSPORT INHIBITOR RESPONSE 1D [K14485]
  100777789: auxin response factor 6 isoform X2 [K14486]
  100804628: auxin response factor 19 [K14486]
  100810458: auxin response factor 3 [K14486]
  100813003: auxin response factor 5 [K14486]
  100814686: auxin response factor 18 [K14486]
  100815450: auxin response factor 1 isoform X2 [K14486]
  100792358: indole-3-acetic acid-amido synthetase GH3.10 isoform X1 [K14487]
  100803737: probable indole-3-acetic acid-amido synthetase GH3.1 [K14487]
  100819603: indole-3-acetic acid-amido synthetase GH3.2 [K14487]
  100305700: SAUR family protein [K14488]
  100306049: SAUR family protein [K14488]
  100306339: SAUR family protein [K14488]
  100306459: SAUR family protein [K14488]
  100306557: SAUR family protein [K14488]
  100500218: SAUR family protein [K14488]
  100500265: SAUR family protein [K14488]
  100500334: SAUR family protein [K14488]
  100500377: SAUR family protein [K14488]
  100500385: SAUR family protein [K14488]
  100500483: SAUR family protein [K14488]
  100500615: SAUR family protein [K14488]
  100526867: SAUR family protein [K14488]
  100526895: SAUR family protein [K14488]
  100527235: SAUR family protein [K14488]
  100527277: SAUR family protein [K14488]
  100527570: SAUR family protein [K14488]
  100527662: SAUR family protein [K14488]
  100527760: SAUR family protein [K14488]
  100527820: SAUR family protein [K14488]
  100775431: SAUR family protein [K14488]
  100775873: SAUR family protein [K14488]
  100775971: SAUR family protein [K14488]
  100776099: SAUR family protein [K14488]
  100776513: SAUR family protein [K14488]
  100776885: SAUR family protein [K14488]
  100776943: SAUR family protein [K14488]
  100777217: SAUR family protein [K14488]
  100777479: SAUR family protein [K14488]
  100777611: SAUR family protein [K14488]
  100778121: SAUR family protein [K14488]
  100778552: SAUR family protein [K14488]
  100779223: SAUR family protein [K14488]
  100779842: SAUR family protein [K14488]
  100780289: SAUR family protein [K14488]
  100781277: SAUR family protein [K14488]
  100782363: SAUR family protein [K14488]
  100782364: SAUR family protein [K14488]
  100782489: SAUR family protein [K14488]
  100782525: SAUR family protein [K14488]
  100783436: SAUR family protein [K14488]
  100783438: SAUR family protein [K14488]
  100784187: SAUR family protein [K14488]
  100784233: SAUR family protein [K14488]
  100785114: SAUR family protein [K14488]
  100786027: SAUR family protein [K14488]
  100786095: SAUR family protein [K14488]
  100786685: SAUR family protein [K14488]
  100787155: SAUR family protein [K14488]
  100787768: SAUR family protein [K14488]
  100789272: SAUR family protein [K14488]
  100789280: SAUR family protein [K14488]
  100789525: SAUR family protein [K14488]
  100789753: SAUR family protein [K14488]
  100790208: SAUR family protein [K14488]
  100790342: SAUR family protein [K14488]
  100790866: SAUR family protein [K14488]
  100791766: SAUR family protein [K14488]
  100793017: SAUR family protein [K14488]
  100793034: SAUR family protein [K14488]
  100793103: SAUR family protein [K14488]
  100793118: SAUR family protein [K14488]
  100793401: SAUR family protein [K14488]
  100793927: SAUR family protein [K14488]
  100793967: SAUR family protein [K14488]
  100794061: SAUR family protein [K14488]
  100794278: SAUR family protein [K14488]
  100794597: SAUR family protein [K14488]
  100794795: SAUR family protein [K14488]
  100795119: SAUR family protein [K14488]
  100795275: SAUR family protein [K14488]
  100795345: SAUR family protein [K14488]
  100795597: SAUR family protein [K14488]
  100796005: SAUR family protein [K14488]
  100796789: SAUR family protein [K14488]
  100797463: SAUR family protein [K14488]
  100797479: SAUR family protein [K14488]
  100797634: SAUR family protein [K14488]
  100797800: SAUR family protein [K14488]
  100797889: SAUR family protein [K14488]
  100798016: SAUR family protein [K14488]
  100798690: SAUR family protein [K14488]
  100798840: SAUR family protein [K14488]
  100799598: SAUR family protein [K14488]
  100802572: SAUR family protein [K14488]
  100802934: SAUR family protein [K14488]
  100803097: SAUR family protein [K14488]
  100803474: SAUR family protein [K14488]
  100805634: SAUR family protein [K14488]
  100806044: SAUR family protein [K14488]
  100806671: SAUR family protein [K14488]
  100808164: SAUR family protein [K14488]
  100808516: SAUR family protein [K14488]
  100808634: SAUR family protein [K14488]
  100809305: SAUR family protein [K14488]
  100809715: SAUR family protein [K14488]
  100811334: SAUR family protein [K14488]
  100812927: SAUR family protein [K14488]
  100814645: SAUR family protein [K14488]
  100814912: SAUR family protein [K14488]
  100815438: SAUR family protein [K14488]
  100815976: SAUR family protein [K14488]
  100816234: SAUR family protein [K14488]
  100816753: SAUR family protein [K14488]
  100816803: SAUR family protein [K14488]
  100817347: SAUR family protein [K14488]
  100817559: SAUR family protein [K14488]
  100817568: SAUR family protein [K14488]
  100818734: SAUR family protein [K14488]
  100818996: SAUR family protein [K14488]
  100819193: SAUR family protein [K14488]
  100820621: SAUR family protein [K14488]
  102661602: SAUR family protein [K14488]
  102662255: SAUR family protein [K14488]
  102662276: SAUR family protein [K14488]
  102662892: SAUR family protein [K14488]
  102663761: SAUR family protein [K14488]
  102663803: SAUR family protein [K14488]
  102666083: SAUR family protein [K14488]
  102667331: SAUR family protein [K14488]
  102667358: SAUR family protein [K14488]
  102667608: SAUR family protein [K14488]
  102668167: SAUR family protein [K14488]
  102668727: SAUR family protein [K14488]
  106794448: SAUR family protein [K14488]
  106794512: SAUR family protein [K14488]
  106795237: SAUR family protein [K14488]
  106795238: SAUR family protein [K14488]
  106795371: SAUR family protein [K14488]
  106795483: SAUR family protein [K14488]
  106798359: SAUR family protein [K14488]
  106798970: SAUR family protein [K14488]
  106798972: SAUR family protein [K14488]
  106798973: SAUR family protein [K14488]
  106798974: SAUR family protein [K14488]
  106799178: SAUR family protein [K14488]
  111188139: SAUR family protein [K14488]
  112997793: SAUR family protein [K14488]
  112997795: SAUR family protein [K14488]
  112997796: SAUR family protein [K14488]
  112997797: SAUR family protein [K14488]
  112997918: SAUR family protein [K14488]
  112998119: SAUR family protein [K14488]
  112998524: SAUR family protein [K14488]
  112998525: SAUR family protein [K14488]
  112998536: SAUR family protein [K14488]
  112998537: SAUR family protein [K14488]
  112998539: SAUR family protein [K14488]
  112998546: SAUR family protein [K14488]
  112998555: SAUR family protein [K14488]
  112998583: SAUR family protein [K14488]
  112998584: SAUR family protein [K14488]
  113001050: SAUR family protein [K14488]
  113001439: SAUR family protein [K14488]
  113001440: SAUR family protein [K14488]
  113001848: SAUR family protein [K14488]
  113001953: SAUR family protein [K14488]
  113001954: SAUR family protein [K14488]
  113001957: SAUR family protein [K14488]
  113001958: SAUR family protein [K14488]
  113001959: SAUR family protein [K14488]
  113001961: SAUR family protein [K14488]
  113001962: SAUR family protein [K14488]
  113001963: SAUR family protein [K14488]
  113001965: SAUR family protein [K14488]
  113001966: SAUR family protein [K14488]
  113002344: SAUR family protein [K14488]
  113002386: SAUR family protein [K14488]
  121172779: SAUR family protein [K14488]
  100776599: histidine kinase 4 [K14489; EC 2.7.13.3]
  100776798: histidine kinase 3 [K14489; EC 2.7.13.3]
  100781655: histidine kinase 2 isoform X1 [K14489; EC 2.7.13.3]
  100789894: histidine kinase 4 [K14489; EC 2.7.13.3]
  100801546: histidine kinase 3 [K14489; EC 2.7.13.3]
  100805107: histidine kinase 2 [K14489; EC 2.7.13.3]
  100813204: histidine kinase 4 isoform X2 [K14489; EC 2.7.13.3]
  100818481: histidine kinase 4 [K14489; EC 2.7.13.3]
  100500044: uncharacterized protein LOC100500044 [K14490]
  100526849: histidine-containing phosphotransfer protein 4-like [K14490]
  100776020: histidine-containing phosphotransfer protein 1 isoform X5 [K14490]
  100777831: pseudo histidine-containing phosphotransfer protein 6 [K14490]
  100787544: histidine-containing phosphotransfer protein 1 [K14490]
  100800310: histidine-containing phosphotransfer protein 4 [K14490]
  100817844: histidine-containing phosphotransfer protein 1 [K14490]
  102663041: uncharacterized protein LOC102663041 [K14490]
  100793913: two-component response regulator ARR12 isoform X1 [K14491]
  100795697: two-component response regulator ARR12 [K14491]
  100803040: two-component response regulator ARR12 isoform X1 [K14491]
  100806394: two-component response regulator ARR11 isoform X1 [K14491]
  100809583: two-component response regulator ARR2 isoform X1 [K14491]
  102659569: two-component response regulator ARR14 [K14491]
  100306152: response regulator ARR6-like [K14492]
  100527828: uncharacterized protein LOC100527828 [K14492]
  100801334: two-component response regulator ORR9 [K14492]
  100812133: gibberellin receptor GID1B [K14493; EC 3.-.-.-]
  100785293: DELLA protein 2 [K14494]
  100799695: DELLA protein 1 [K14494]
  100527591: F-box family protein [K14495]
  100794333: F-box protein GID2 [K14495]
  100801734: F-box protein GID2 [K14495]
  100802513: F-box protein GID2 [K14495]
  100500065: abscisic acid receptor PYL9-like [K14496]
  100526923: uncharacterized protein LOC100526923 [K14496]
  100777324: abscisic acid receptor PYL12 [K14496]
  100778183: abscisic acid receptor PYL2 [K14496]
  100779954: abscisic acid receptor PYL12 [K14496]
  100786749: abscisic acid receptor PYR1 [K14496]
  100788199: abscisic acid receptor PYL4 [K14496]
  100788576: abscisic acid receptor PYR1 [K14496]
  100791384: abscisic acid receptor PYR1-like protein [K14496]
  100792229: abscisic acid receptor PYL4 [K14496]
  100794619: abscisic acid receptor PYL2 [K14496]
  100798803: abscisic acid receptor PYL4 [K14496]
  100804400: abscisic acid receptor PYL4 [K14496]
  100805378: abscisic acid receptor PYL4 [K14496]
  100805641: abscisic acid receptor PYL2 [K14496]
  100808416: abscisic acid receptor PYL4 [K14496]
  100809023: abscisic acid receptor PYL8 [K14496]
  100810273: uncharacterized protein LOC100810273 [K14496]
  100812097: abscisic acid receptor PYL2 [K14496]
  100813825: abscisic acid receptor PYL8 [K14496]
  100819216: abscisic acid receptor PYL1 [K14496]
  121174020: abscisic acid receptor PYL4-like [K14496]
  100776356: protein phosphatase 2C 37 [K14497; EC 3.1.3.16]
  100781388: protein phosphatase 2C 37 [K14497; EC 3.1.3.16]
  100782634: probable protein phosphatase 2C 6 [K14497; EC 3.1.3.16]
  100785905: probable protein phosphatase 2C 8 isoform X1 [K14497; EC 3.1.3.16]
  100789207: protein phosphatase 2C 77 [K14497; EC 3.1.3.16]
  100791754: protein phosphatase 2C 77 isoform X3 [K14497; EC 3.1.3.16]
  100793293: probable protein phosphatase 2C 6 [K14497; EC 3.1.3.16]
  100796161: protein phosphatase 2C 37 [K14497; EC 3.1.3.16]
  100802159: protein phosphatase 2C 56 [K14497; EC 3.1.3.16]
  100803321: protein phosphatase 2C 77 [K14497; EC 3.1.3.16]
  100803764: protein phosphatase 2C 53 [K14497; EC 3.1.3.16]
  100805281: protein phosphatase 2C 77 [K14497; EC 3.1.3.16]
  100807235: probable protein phosphatase 2C 51 [K14497; EC 3.1.3.16]
  100807302: protein phosphatase 2C 37 [K14497; EC 3.1.3.16]
  100812974: protein phosphatase 2C 50 [K14497; EC 3.1.3.16]
  100813248: probable protein phosphatase 2C 8 [K14497; EC 3.1.3.16]
  100818568: probable protein phosphatase 2C 8 [K14497; EC 3.1.3.16]
  102662702: protein phosphatase 2C 77 [K14497; EC 3.1.3.16]
  100782714: serine/threonine-protein kinase SAPK3-like [K14498; EC 2.7.11.1]
  100783967: serine/threonine-protein kinase SRK2I isoform X1 [K14498; EC 2.7.11.1]
  100786190: serine/threonine-protein kinase SRK2A [K14498; EC 2.7.11.1]
  100786389: serine/threonine-protein kinase SRK2E isoform X2 [K14498; EC 2.7.11.1]
  100787825: serine/threonine-protein kinase SAPK7 [K14498; EC 2.7.11.1]
  100788440: serine/threonine-protein kinase SRK2I isoform X1 [K14498; EC 2.7.11.1]
  100788662: serine/threonine-protein kinase SAPK2 isoform X2 [K14498; EC 2.7.11.1]
  100793276: serine/threonine-protein kinase SAPK2 [K14498; EC 2.7.11.1]
  100796253: serine/threonine-protein kinase SRK2E isoform X1 [K14498; EC 2.7.11.1]
  100798091: serine/threonine-protein kinase SAPK2 [K14498; EC 2.7.11.1]
  100801175: serine/threonine-protein kinase SAPK10 [K14498; EC 2.7.11.1]
  100804018: serine/threonine-protein kinase SRK2A-like [K14498; EC 2.7.11.1]
  100804702: serine/threonine-protein kinase SRK2E isoform X1 [K14498; EC 2.7.11.1]
  100806771: serine/threonine-protein kinase SRK2E isoform X1 [K14498; EC 2.7.11.1]
  100806949: serine/threonine-protein kinase SRK2I [K14498; EC 2.7.11.1]
  100807981: serine/threonine-protein kinase SAPK2 [K14498; EC 2.7.11.1]
  100809324: serine/threonine-protein kinase SRK2A isoform X1 [K14498; EC 2.7.11.1]
  100812259: serine/threonine-protein kinase SRK2A isoform X1 [K14498; EC 2.7.11.1]
  100817713: serine/threonine-protein kinase SAPK3 isoform X2 [K14498; EC 2.7.11.1]
  106794811: serine/threonine-protein kinase SAPK10 isoform X1 [K14498; EC 2.7.11.1]
  SPK-1 (547790): protein kinase [K14498; EC 2.7.11.1]
  SPK-2 (547797): protein kinase 2 [K14498; EC 2.7.11.1]
  SPK-4 (547811): protein kinase [K14498; EC 2.7.11.1]
  SPK-3 (547968): protein kinase 3 [K14498; EC 2.7.11.1]
  100306284: uncharacterized protein LOC100306284 [K14499]
  100781311: serine/threonine-protein kinase BSK3 [K14500; EC 2.7.11.1]
  100781583: serine/threonine-protein kinase BSK1 isoform X1 [K14500; EC 2.7.11.1]
  100793576: serine/threonine-protein kinase BSK2 [K14500; EC 2.7.11.1]
  100795258: serine/threonine-protein kinase BSK2 [K14500; EC 2.7.11.1]
  100797107: serine/threonine-protein kinase BSK7 [K14500; EC 2.7.11.1]
  100799260: serine/threonine-protein kinase BSK3 [K14500; EC 2.7.11.1]
  100808907: serine/threonine-protein kinase BSK1 isoform X1 [K14500; EC 2.7.11.1]
  100819210: serine/threonine-protein kinase BSK7 isoform X2 [K14500; EC 2.7.11.1]
  100779448: shaggy-related protein kinase eta [K14502; EC 2.7.11.1]
  100779909: GSK3 kinase BIN2-like protein [K14502; EC 2.7.11.1]
  100787087: shaggy-related protein kinase eta [K14502; EC 2.7.11.1]
  100788319: shaggy-related protein kinase eta isoform X1 [K14502; EC 2.7.11.1]
  100799582: shaggy-related protein kinase eta [K14502; EC 2.7.11.1]
  100802451: shaggy-related protein kinase eta [K14502; EC 2.7.11.1]
  100806839: shaggy-related protein kinase eta isoform X1 [K14502; EC 2.7.11.1]
  BIN2 (100810085): shaggy-related protein kinase eta isoform X1 [K14502; EC 2.7.11.1]
  100810237: shaggy-related protein kinase eta isoform X1 [K14502; EC 2.7.11.1]
  100810924: shaggy-related protein kinase eta [K14502; EC 2.7.11.1]
  100812801: shaggy-related protein kinase eta isoform X1 [K14502; EC 2.7.11.1]
  100817372: shaggy-related protein kinase eta [K14502; EC 2.7.11.1]
  BES1-4 (100781888): brassinosteroid resistant 1/2 [K14503]
  BES1-1 (100785743): brassinosteroid resistant 1/2 [K14503]
  BES1-6 (100795837): brassinosteroid resistant 1/2 [K14503]
  BZL3 (100803869): brassinosteroid resistant 1/2 [K14503]
  BZL2 (100807071): brassinosteroid resistant 1/2 [K14503]
  BES1-8 (100812053): brassinosteroid resistant 1/2 [K14503]
  BEHL1 (100812095): brassinosteroid resistant 1/2 [K14503]
  BES1-7 (100814217): brassinosteroid resistant 1/2 [K14503]
  100778237: xyloglucan endotransglucosylase/hydrolase 2 [K14504; EC 2.4.1.207]
  100782104: probable xyloglucan endotransglucosylase/hydrolase protein 23 [K14504; EC 2.4.1.207]
  100782365: probable xyloglucan endotransglucosylase/hydrolase protein 23 [K14504; EC 2.4.1.207]
  100784249: LOW QUALITY PROTEIN: probable xyloglucan endotransglucosylase/hydrolase protein 23 [K14504; EC 2.4.1.207]
  100785313: probable xyloglucan endotransglucosylase/hydrolase protein 23-like precursor [K14504; EC 2.4.1.207]
  100787440: xyloglucan endotransglucosylase/hydrolase protein 22 [K14504; EC 2.4.1.207]
  100800547: probable xyloglucan endotransglucosylase/hydrolase protein 23 [K14504; EC 2.4.1.207]
  100801634: probable xyloglucan endotransglucosylase/hydrolase protein 23 [K14504; EC 2.4.1.207]
  100807063: uncharacterized protein LOC100807063 precursor [K14504; EC 2.4.1.207]
  102661404: xyloglucan endotransglucosylase/hydrolase family protein precursor [K14504; EC 2.4.1.207]
  19-1-5 (547479): syringolide-induced protein 19-1-5 precursor [K14504; EC 2.4.1.207]
  XET1 (732603): xyloglucan endotransglucosylase [K14504; EC 2.4.1.207]
  100785030: cyclin-D3-2 [K14505]
  100807175: cyclin-D3-3 [K14505]
  547740: cyclin d3 [K14505]
  100777944: jasmonoyl--L-amino acid synthetase JAR4 [K14506; EC 6.3.2.52]
  100794598: jasmonoyl--L-amino acid synthetase JAR4 [K14506; EC 6.3.2.52]
  100806209: jasmonoyl--L-amino acid synthetase JAR4 [K14506; EC 6.3.2.52]
  100813492: jasmonoyl--L-amino acid synthetase JAR4 [K14506; EC 6.3.2.52]
  100217338: NPR1-1 protein [K14508]
  100217339: NPR1-2 protein [K14508]
  100783294: BTB/POZ domain and ankyrin repeat-containing protein COCH [K14508]
  100800032: LOW QUALITY PROTEIN: BTB/POZ domain and ankyrin repeat-containing protein NPR1 [K14508]
  100811388: BTB/POZ domain and ankyrin repeat-containing protein NOOT2 [K14508]
  100814739: BTB/POZ domain and ankyrin repeat-containing protein NPR1 isoform X1 [K14508]
  100816086: regulatory protein NPR5-like [K14508]
  100816582: BTB/POZ domain and ankyrin repeat-containing protein NPR1 [K14508]
  EIN4 (100101892): GAF/HisKA/CheY-like REC domain-containing protein precursor [K14509; EC 2.7.13.-]
  100787425: ethylene receptor 2 [K14509; EC 2.7.13.-]
  100794417: ethylene response sensor 1 [K14509; EC 2.7.13.-]
  100795340: ethylene receptor isoform X1 [K14509; EC 2.7.13.-]
  100795799: ethylene receptor isoform X1 [K14509; EC 2.7.13.-]
  100802569: ethylene response sensor 1 [K14509; EC 2.7.13.-]
  100802948: ethylene receptor 2 [K14509; EC 2.7.13.-]
  100805023: protein EIN4 isoform X1 [K14509; EC 2.7.13.-]
  100811462: protein EIN4 [K14509; EC 2.7.13.-]
  100775768: serine/threonine-protein kinase CTR1 [K14510; EC 2.7.11.1]
  100787894: serine/threonine-protein kinase CTR1 [K14510; EC 2.7.11.1]
  100800648: serine/threonine-protein kinase CTR1 [K14510; EC 2.7.11.1]
  100807496: serine/threonine-protein kinase CTR1 isoform X1 [K14510; EC 2.7.11.1]
  100810555: serine/threonine-protein kinase CTR1 [K14510; EC 2.7.11.1]
  100805830: mitogen-activated protein kinase homolog MMK1 isoform X1 [K14512; EC 2.7.11.24]
  MAPK2 (547616): mitogen-activated protein kinase 2 [K14512; EC 2.7.11.24]
  100801190: ethylene-insensitive protein 2 [K14513]
  100813034: ethylene-insensitive protein 2 [K14513]
  100775868: protein ETHYLENE INSENSITIVE 3 [K14514]
  100777079: protein ETHYLENE INSENSITIVE 3 [K14514]
  100785984: ETHYLENE INSENSITIVE 3-like 1 protein [K14514]
  100789795: putative ETHYLENE INSENSITIVE 3-like 4 protein [K14514]
  100791051: ETHYLENE INSENSITIVE 3-like 1 protein [K14514]
  100798037: ETHYLENE INSENSITIVE 3-like 1 protein [K14514]
  100800288: putative ETHYLENE INSENSITIVE 3-like 4 protein [K14514]
  100807406: ETHYLENE INSENSITIVE 3-like 3 protein [K14514]
  100810084: probable basic-leucine zipper transcription factor J [K14514]
  100812970: ETHYLENE INSENSITIVE 3-like 3 protein [K14514]
  100817300: putative ETHYLENE INSENSITIVE 3-like 4 protein [K14514]
  100818629: ETHYLENE INSENSITIVE 3-like 1 protein [K14514]
  106795211: putative ETHYLENE INSENSITIVE 3-like 4 protein [K14514]
  106799121: signal transducer and activator of transcription B-like [K14514]
  100786182: EIN3-binding F-box protein 1 [K14515]
  100792339: EIN3-binding F-box protein 1 [K14515]
  100805418: EIN3-binding F-box protein 1 [K14515]
  100812291: EIN3-binding F-box protein 1 [K14515]
  100819226: EIN3-binding F-box protein 1-like [K14515]
  100820247: EIN3-binding F-box protein 1 [K14515]
  GRR1 (547505): putative EIN3-binding F-box protein [K14515]
  100527364: DNA-binding domain-containing protein [K14516]
  100779524: ethylene-response factor C3 [K14516]
  100780576: ethylene-responsive transcription factor 1B [K14516]
  100780775: ethylene-response factor C3 [K14516]
  100782036: ethylene-response factor C3 [K14516]
  100784784: ethylene-responsive transcription factor 1-like protein [K14516]
  100785936: ethylene-response factor C3 [K14516]
  100787732: ethylene-response factor C3 [K14516]
  100790598: ethylene-responsive transcription factor 1B [K14516]
  100800600: ethylene-response factor C3 [K14516]
  100801682: ethylene-response factor C3 [K14516]
  100804481: ethylene-responsive transcription factor 1B [K14516]
  100811486: ethylene-response factor C3 [K14516]
  100812017: ethylene-response factor C3 [K14516]
  100812569: ethylene-responsive transcription factor 1B [K14516]
  100818907: ethylene-responsive transcription factor 15-like [K14516]
  100784531: transcription factor PIF4 isoform X1 [K16189]
  100788491: transcription factor PIF1 isoform X1 [K16189]
  100792121: transcription factor PIF1 [K16189]
  100800166: transcription factor PIF4 isoform X2 [K16189]
  PIF4B (100811345): transcription factor PIF4 [K16189]
  PIF4A (100811777): transcription factor PIF4 [K16189]
  100777098: tryptophan aminotransferase-related protein 2 [K16903; EC 2.6.1.99]
  100801447: L-tryptophan--pyruvate aminotransferase 1 [K16903; EC 2.6.1.99]
  100803246: L-tryptophan--pyruvate aminotransferase 1 [K16903; EC 2.6.1.99]
  100807013: tryptophan aminotransferase-related protein 2 [K16903; EC 2.6.1.99]
  100818522: tryptophan aminotransferase-related protein 2 [K16903; EC 2.6.1.99]
  100820582: tryptophan aminotransferase-related protein 2 isoform X2 [K16903; EC 2.6.1.99]
  100801339: mitogen-activated protein kinase 3 [K20536; EC 2.7.11.24]
  MAPK1 (547530): mitogen-activated protein kinase 1 [K20536; EC 2.7.11.24]
  100801817: auxin-binding protein [K27415]
  100789534: phytosulfokine receptor 2 [K27626; EC 2.7.11.1]
  100791334: phytosulfokine receptor 2-like precursor [K27626; EC 2.7.11.1]
  100797812: phytosulfokine receptor 2-like [K27626; EC 2.7.11.1]
  100807582: phytosulfokine receptor 2 [K27626; EC 2.7.11.1]
  100792621: uncharacterized protein LOC100792621 [K27627]
  PSK5 (100800321): phytosulfokines 3-like precursor [K27627]
  100777452: U-box domain-containing protein 14 [K27628; EC 2.3.2.27]
  100797201: U-box domain-containing protein 14 [K27628; EC 2.3.2.27]
  100812160: U-box domain-containing protein 13 [K27628; EC 2.3.2.27]
  100815575: U-box domain-containing protein 13 [K27628; EC 2.3.2.27]
  100788040: protein auxin signaling F-box 2/3 [K27740]
  AFB3B (100788209): protein auxin signaling F-box 2/3 [K27740]
  AFB3A (100812516): protein auxin signaling F-box 2/3 [K27740]
  100810698: GATA transcription factor 21 [K28360]
  100797351: transcription factor SPATULA [K28361]

The pathway described above: Plant hormone signal transduction - Glycine max (soybean)
KEGG pathway gmx04075
